allantoin degradation to glyoxylate II

Organism: Zea mays
Source: CornCyc table of 20230103 (computationally predicted pathway/genome database)

Identifier: PWY-5692
Pathway class: Allantoin Degradation
Sub-pathways: allantoin degradation to ureidoglycolate II (ammonia producing)
Evidence in the reference record: experimental
References: PMID 10860551

Summary (from the reference record of this pathway):
As part of the allantoin degradation pathway, allantoate can be converted to S-ureidoglycolate in two routes. In one route (EC 3.5.3.4) the nitrogen is liberated as urea and in the other (EC 3.5.3.9) it is liberated as ammonia (the later route is performed in two steps, via the intermediate a (-)-ureidoglycine). In addition, there are two possible routes from S-ureidoglycolate to glyoxylate: In one route (EC 4.3.2.3) nitrogen is liberated as urea, and the other (EC 3.5.3.19) it is liberated as ammonia. There has been an ongoing debate which of these routes is used by the soy bean plant Glycine max. Early reports found that different cultivars were utilizing different routes [PMID 16664492, 16664133, 16665292, 16666035, 10944160]. Specifically, [PMID 16666035] reported that this plant is the first organism in which the whole pathway proceeds without production of urea, and this pathway is described here. It should be noted that a later study questioned this statement, suggesting that the previous investigations may have been misled by side effects of the enzyme inhibitor used. That study proposed that both cultivars are utilizing the same degradation pathway, in which the route from allantoate to S-ureidoglycolate involves the production of ammonia, while the conversion of S-ureidoglycolate to glyoxylate was carried out by EC 4.3.2.3, resulting in production of urea [PMID 15020640] (see allantoin degradation to glyoxylate III).

Steps:
[allantoin degradation to ureidoglycolate II (ammonia producing)]
1. (S)-(+)-allantoin [out] + H+ [out] => (S)-(+)-allantoin [in] + H+ [in] (TRANS-RXN0-444; location: inner membrane (sensu Gram-negative Bacteria))
   no enzyme is linked to this step in the database
2. (S)-(+)-allantoin + H2O => H+ + allantoate (EC 3.5.2.5; ALLANTOINASE-RXN)
   enzyme: allantoinase, encoded by Zm00001eb137210, Zm00001eb374970, Zm00001eb433900
3. 2 H+ + allantoate + H2O => (S)-ureidoglycine + ammonium + CO2 (EC 3.5.3.9; ALLANTOATE-DEIMINASE-RXN)
   enzyme: allantoate amidohydrolase, encoded by Zm00001eb389820
4. (S)-ureidoglycine + H2O => (S)-ureidoglycolate + ammonium (EC 3.5.3.26; URUR-RXN)
   enzyme: (S)-ureidoglycine aminohydrolase, encoded by Zm00001eb322060
5. 2 H+ + H2O + (S)-ureidoglycolate => 2 ammonium + CO2 + glyoxylate (EC 3.5.1.116; UREIDOGLYCOLATE-HYDROLASE-RXN)
   enzyme: ureidoglycolate amidohydrolase, encoded by Zm00001eb030970

Genes (6): Zm00001eb137210, Zm00001eb374970, Zm00001eb433900, Zm00001eb389820, Zm00001eb322060, Zm00001eb030970
